Organism: Secale cereale

Inferred computationally, by protein orthology, from the curated rice pathway; names of forms and residue numbers follow that pathway's proteins.

Steps (the source gives no order; links and order are inferred where one step's product is used by another):

Reaction 1: (1->4)-beta-D-xylan [Golgi lumen]->(1->4)-beta-D-xylan (n+1) [Golgi lumen]
(1->4)-beta-D-xylan + UDP-Xyl => (1->4)-beta-D-xylan (n+1) + UDP
Takes place in: Golgi lumen
Catalyst: glycotransferase family GT43, 1,4-beta-D-xylan synthase activity (EC 2.4.2.24)
Where:
  UDP-Xyl = UDP-alpha-D-xylose(2-)
  (1->4)-beta-D-xylan (n+1) = (1->4)-beta-D-xylan
  glycotransferase family GT43 = any of SECCE7Rv1G0522030, SECCE1Rv1G0056380, SECCE1Rv1G0009720
Followed by: step 2, step 3

Reaction 2: (1->4)-beta-D-xylan (n+1) [Golgi lumen]->glucuronoxylan [Golgi lumen]
(1->4)-beta-D-xylan (n+1) + UDP-GlcA => glucuronoxylan + UDP
Takes place in: Golgi lumen
Catalyst: SECCE7Rv1G0464640, glucuronoxylan glucuronosyltransferase activity
Where:
  UDP-GlcA = UDP-alpha-D-glucuronate(3-)

Reaction 3: (1->4)-beta-D-xylan (n+1) [Golgi lumen]->arabinoxylan [Golgi lumen]
(1->4)-beta-D-xylan (n+1) + UDP-L-arabinose => arabinoxylan + UDP
Takes place in: Golgi lumen
Catalyst: Homologues of Glycosyltransferase XAX1 (LOC_Os02g22380), arabinosyltransferase activity
Where:
  Homologues of Glycosyltransferase XAX1 (LOC_Os02g22380) = any of SECCE3Rv1G0147960, SECCE2Rv1G0125830

Participating genes (6): SECCE1Rv1G0009720, SECCE1Rv1G0056380, SECCE2Rv1G0125830, SECCE3Rv1G0147960, SECCE7Rv1G0464640, SECCE7Rv1G0522030

Pathway: Xylan biosynthesis
Plant Reactome R-SCR-5654909; GO: xylan biosynthetic process (GO:0045492)

Parent pathway: Carbohydrate metabolism